# snap_masked-scaffold2035-abinit-gene-0.6 targets (part 1 of 7)

Organism: Eragrostis tef
Source: PlantRegMap
Method: promoter scan with the factor's binding motif, no further support

Genes with the motif in their promoter (5108):
maker-scaffold9774-augustus-gene-0.19, augustus_masked-scaffold10291-abinit-gene-0.1, maker-scaffold5353-snap-gene-0.36, maker-scaffold6425-augustus-gene-2.39, maker-scaffold5687-augustus-gene-1.22, maker-scaffold2755-augustus-gene-0.18, maker-scaffold212-snap-gene-1.34, maker-scaffold5841-snap-gene-2.44, snap_masked-scaffold4821-abinit-gene-0.3, maker-scaffold6561-snap-gene-0.23, snap_masked-scaffold6740-abinit-gene-0.26, maker-scaffold560-snap-gene-0.37, maker-scaffold1758-augustus-gene-3.33, augustus_masked-scaffold468-abinit-gene-0.4, snap_masked-scaffold1609-abinit-gene-1.4, maker-scaffold12004-augustus-gene-0.8, maker-scaffold3569-augustus-gene-1.28, maker-scaffold3207-augustus-gene-0.23, maker-scaffold2782-snap-gene-0.52, maker-scaffold5002-augustus-gene-2.12, maker-scaffold7856-augustus-gene-1.33, maker-scaffold7503-snap-gene-0.21, maker-scaffold15174-snap-gene-0.21, maker-scaffold3958-snap-gene-2.32, maker-scaffold111-snap-gene-0.29,
maker-scaffold158-snap-gene-0.6, maker-scaffold4461-snap-gene-0.13, maker-scaffold5555-augustus-gene-0.7, maker-C8465985-augustus-gene-0.4, maker-scaffold1109-augustus-gene-1.45, maker-scaffold5567-augustus-gene-1.41, maker-scaffold2384-augustus-gene-0.21, maker-scaffold12876-augustus-gene-0.20, maker-scaffold2726-snap-gene-0.38, maker-scaffold553-snap-gene-4.39, maker-scaffold8050-snap-gene-0.44, maker-scaffold5042-snap-gene-0.59, snap_masked-scaffold1818-abinit-gene-0.15, snap_masked-scaffold2133-abinit-gene-1.17, maker-scaffold5272-snap-gene-0.29, maker-scaffold1113-augustus-gene-0.25, maker-scaffold2913-snap-gene-3.48, maker-scaffold2192-augustus-gene-1.31, maker-scaffold1848-augustus-gene-0.14, maker-scaffold13740-snap-gene-0.19, maker-scaffold37-augustus-gene-0.37, maker-scaffold1931-augustus-gene-1.35, maker-scaffold3379-snap-gene-1.14, maker-scaffold1532-snap-gene-0.27, maker-scaffold8457-augustus-gene-0.26,
maker-scaffold4349-augustus-gene-2.43, maker-scaffold1757-augustus-gene-1.46, maker-C8454103-snap-gene-0.1, maker-scaffold4288-augustus-gene-1.29, maker-scaffold5712-snap-gene-1.38, maker-scaffold2270-snap-gene-0.29, augustus_masked-scaffold3495-abinit-gene-0.1, maker-scaffold4776-snap-gene-0.13, maker-scaffold269-snap-gene-2.87, maker-scaffold1261-snap-gene-0.35, snap_masked-scaffold2914-abinit-gene-0.11, snap_masked-scaffold409-abinit-gene-1.27, maker-scaffold3802-snap-gene-0.14, snap_masked-scaffold5735-abinit-gene-0.21, augustus_masked-scaffold4190-abinit-gene-0.4, maker-scaffold8955-augustus-gene-0.8, maker-scaffold3790-snap-gene-0.34, augustus_masked-scaffold1770-abinit-gene-1.5, augustus_masked-scaffold3642-abinit-gene-0.6, maker-scaffold6482-snap-gene-0.11, maker-scaffold11190-snap-gene-0.43, maker-scaffold9020-snap-gene-0.21, maker-scaffold5853-snap-gene-0.20, maker-scaffold2926-augustus-gene-0.44, maker-scaffold3746-snap-gene-0.27,
snap_masked-scaffold10085-abinit-gene-0.25, maker-scaffold6048-snap-gene-0.35, maker-scaffold561-augustus-gene-0.19, maker-scaffold4636-augustus-gene-1.43, maker-scaffold4394-snap-gene-0.27, maker-scaffold4564-snap-gene-0.44, maker-scaffold3541-augustus-gene-0.41, maker-scaffold1871-snap-gene-0.15, maker-scaffold1137-snap-gene-1.33, maker-scaffold10967-snap-gene-0.21, augustus_masked-scaffold558-abinit-gene-0.2, maker-scaffold4056-augustus-gene-1.37, maker-scaffold2176-augustus-gene-0.29, maker-scaffold3247-augustus-gene-1.45, maker-scaffold3333-snap-gene-0.59, snap_masked-scaffold6306-abinit-gene-0.13, maker-scaffold4297-augustus-gene-0.32, maker-scaffold6429-snap-gene-0.32, maker-scaffold3648-snap-gene-2.22, maker-scaffold2557-snap-gene-0.28, maker-scaffold1536-snap-gene-1.44, maker-scaffold5975-snap-gene-0.60, maker-scaffold5218-snap-gene-0.32, maker-scaffold523-snap-gene-0.13, maker-scaffold14893-snap-gene-0.11,
maker-scaffold5339-augustus-gene-0.31, maker-scaffold7689-snap-gene-0.61, snap_masked-scaffold1211-abinit-gene-0.27, maker-scaffold4-augustus-gene-1.43, maker-scaffold1322-augustus-gene-0.43, augustus_masked-scaffold803-abinit-gene-1.2, maker-scaffold3726-augustus-gene-1.24, maker-scaffold3346-snap-gene-0.28, augustus_masked-scaffold51-abinit-gene-1.0, maker-scaffold8157-augustus-gene-0.20, maker-scaffold11123-augustus-gene-0.8, maker-scaffold1794-snap-gene-0.36, augustus_masked-scaffold1219-abinit-gene-1.6, maker-scaffold4552-augustus-gene-0.29, maker-scaffold2485-augustus-gene-0.38, maker-scaffold3141-snap-gene-0.28, maker-scaffold10598-snap-gene-0.37, maker-scaffold525-snap-gene-1.39, augustus_masked-scaffold6736-abinit-gene-1.3, maker-scaffold3135-snap-gene-0.31, maker-scaffold4810-snap-gene-0.12, maker-scaffold7018-snap-gene-0.53, augustus_masked-scaffold3818-abinit-gene-0.1, augustus_masked-scaffold5749-abinit-gene-0.2, maker-scaffold1569-augustus-gene-0.17,
maker-scaffold6078-augustus-gene-0.17, snap_masked-scaffold4725-abinit-gene-0.13, maker-scaffold4780-snap-gene-0.17, maker-scaffold880-augustus-gene-1.27, maker-scaffold4349-snap-gene-0.40, maker-scaffold3963-augustus-gene-0.10, maker-scaffold473-augustus-gene-2.22, maker-scaffold6671-snap-gene-0.35, maker-scaffold9292-snap-gene-0.12, maker-scaffold5473-augustus-gene-0.18, maker-scaffold7922-snap-gene-0.48, snap_masked-scaffold8-abinit-gene-0.19, maker-scaffold1305-augustus-gene-1.18, maker-scaffold493-augustus-gene-2.17, maker-scaffold3958-augustus-gene-1.32, maker-scaffold954-snap-gene-0.54, augustus_masked-scaffold18341-abinit-gene-0.1, maker-scaffold258-snap-gene-0.54, augustus_masked-scaffold4443-abinit-gene-0.4, maker-scaffold15326-augustus-gene-0.22, maker-scaffold2910-augustus-gene-1.42, augustus_masked-scaffold3569-abinit-gene-1.8, maker-scaffold1665-augustus-gene-0.19, maker-scaffold1433-augustus-gene-2.32, snap_masked-scaffold10442-abinit-gene-0.3,
maker-scaffold3868-augustus-gene-0.28, augustus_masked-scaffold1208-abinit-gene-0.0, augustus_masked-scaffold6072-abinit-gene-1.2, maker-scaffold5807-snap-gene-0.40, maker-scaffold1898-snap-gene-0.47, maker-scaffold1023-augustus-gene-0.40, maker-scaffold3809-augustus-gene-0.26, maker-scaffold342-snap-gene-1.3, augustus_masked-scaffold770-abinit-gene-0.0, maker-scaffold2153-snap-gene-1.61, maker-scaffold3881-augustus-gene-0.9, maker-scaffold1389-snap-gene-0.42, maker-scaffold1197-snap-gene-2.35, maker-scaffold6986-augustus-gene-1.24, maker-scaffold2176-snap-gene-1.56, maker-scaffold1795-snap-gene-0.30, maker-scaffold593-augustus-gene-0.17, maker-scaffold16582-snap-gene-0.17, maker-scaffold1758-snap-gene-2.34, maker-scaffold5862-snap-gene-0.33, maker-scaffold6774-snap-gene-0.33, maker-scaffold4564-snap-gene-0.47, maker-scaffold3073-snap-gene-0.51, maker-scaffold12157-snap-gene-0.18, maker-scaffold7856-augustus-gene-1.26,
snap_masked-scaffold3332-abinit-gene-0.3, maker-scaffold4893-snap-gene-1.18, maker-scaffold2991-augustus-gene-0.34, maker-scaffold9716-augustus-gene-0.16, maker-scaffold2913-snap-gene-0.39, maker-scaffold8150-augustus-gene-0.15, maker-scaffold2045-augustus-gene-3.54, maker-scaffold828-snap-gene-0.60, maker-scaffold1848-augustus-gene-0.15, maker-scaffold8362-snap-gene-0.11, maker-scaffold4428-snap-gene-0.34, maker-scaffold2456-snap-gene-0.30, augustus_masked-scaffold5275-abinit-gene-1.0, maker-scaffold5348-snap-gene-0.32, maker-scaffold8798-snap-gene-0.21, maker-scaffold6342-snap-gene-0.42, maker-scaffold11836-augustus-gene-0.39, snap_masked-scaffold1523-abinit-gene-0.24, maker-scaffold2917-augustus-gene-0.30, maker-scaffold5861-snap-gene-0.44, maker-scaffold9182-snap-gene-0.45, maker-scaffold10085-augustus-gene-0.31, maker-scaffold321-snap-gene-0.16, maker-scaffold5824-snap-gene-0.22, maker-scaffold5060-snap-gene-1.19,
maker-scaffold5551-augustus-gene-0.37, maker-scaffold5493-augustus-gene-0.31, maker-scaffold5668-snap-gene-1.14, maker-scaffold282-snap-gene-0.30, snap_masked-scaffold5841-abinit-gene-3.12, augustus_masked-scaffold3196-abinit-gene-2.4, maker-scaffold1152-augustus-gene-1.37, maker-scaffold9611-augustus-gene-0.25, augustus_masked-scaffold5012-abinit-gene-0.0, maker-scaffold3958-augustus-gene-4.27, maker-scaffold2368-augustus-gene-0.30, maker-scaffold4167-augustus-gene-0.11, maker-scaffold1325-augustus-gene-1.40, maker-scaffold217-augustus-gene-1.40, maker-scaffold3992-augustus-gene-0.33, maker-scaffold6139-augustus-gene-1.27, maker-scaffold1815-augustus-gene-0.36, snap_masked-scaffold3174-abinit-gene-0.30, maker-scaffold2913-augustus-gene-0.28, maker-scaffold4852-augustus-gene-0.19, maker-scaffold4589-snap-gene-0.36, maker-scaffold1040-snap-gene-0.27, maker-scaffold3548-augustus-gene-0.42, maker-scaffold433-snap-gene-1.46, maker-scaffold5018-snap-gene-0.38,
augustus_masked-scaffold11605-abinit-gene-0.6, maker-scaffold10869-augustus-gene-0.29, maker-scaffold3868-snap-gene-0.36, maker-scaffold2475-augustus-gene-0.29, maker-scaffold647-snap-gene-2.48, maker-scaffold9283-snap-gene-0.26, snap_masked-scaffold5477-abinit-gene-1.1, maker-scaffold821-augustus-gene-0.31, maker-scaffold13540-snap-gene-0.3, maker-scaffold3488-snap-gene-0.39, maker-scaffold2194-snap-gene-2.12, maker-scaffold7349-augustus-gene-0.29, maker-scaffold1577-snap-gene-1.46, maker-scaffold2460-augustus-gene-0.25, maker-scaffold6031-augustus-gene-0.56, maker-scaffold19303-augustus-gene-0.12, augustus_masked-scaffold5853-abinit-gene-0.0, snap_masked-scaffold4946-abinit-gene-1.15, maker-scaffold5205-augustus-gene-0.22, maker-scaffold594-augustus-gene-1.17, maker-scaffold7126-augustus-gene-0.42, maker-scaffold10538-snap-gene-0.25, snap_masked-scaffold6817-abinit-gene-0.5, maker-scaffold9539-augustus-gene-0.42, maker-scaffold371-augustus-gene-0.36,
snap_masked-scaffold8761-abinit-gene-0.3, snap_masked-scaffold2381-abinit-gene-0.17, maker-scaffold737-augustus-gene-0.14, maker-scaffold2871-augustus-gene-0.25, maker-scaffold6345-snap-gene-1.38, augustus_masked-scaffold1283-abinit-gene-0.4, maker-scaffold2985-augustus-gene-0.16, maker-scaffold6749-snap-gene-0.30, maker-scaffold1523-snap-gene-3.54, maker-scaffold3133-snap-gene-0.21, maker-scaffold880-snap-gene-0.35, maker-scaffold1946-snap-gene-0.46, maker-scaffold3308-snap-gene-1.33, maker-scaffold4211-augustus-gene-0.8, maker-scaffold3652-snap-gene-0.43, snap_masked-scaffold2462-abinit-gene-1.31, maker-scaffold4798-augustus-gene-2.45, maker-scaffold5297-snap-gene-0.54, maker-scaffold365-augustus-gene-0.29, maker-scaffold1300-augustus-gene-1.53, snap_masked-scaffold8814-abinit-gene-0.10, snap_masked-scaffold1851-abinit-gene-0.16, maker-scaffold87-augustus-gene-1.15, augustus_masked-scaffold416-abinit-gene-2.0, augustus_masked-scaffold1165-abinit-gene-0.6,
maker-scaffold2475-augustus-gene-0.30, maker-scaffold5635-augustus-gene-1.19, maker-scaffold7964-augustus-gene-0.11, maker-scaffold2795-snap-gene-0.18, maker-scaffold4011-augustus-gene-1.41, maker-scaffold2073-snap-gene-0.45, maker-scaffold3548-snap-gene-2.53, maker-scaffold9489-snap-gene-0.29, maker-scaffold390-augustus-gene-1.31, maker-scaffold14816-snap-gene-0.24, maker-scaffold2906-snap-gene-0.45, maker-scaffold6872-snap-gene-0.7, maker-scaffold1711-snap-gene-0.6, maker-scaffold1561-snap-gene-0.40, augustus_masked-scaffold62-abinit-gene-1.1, maker-scaffold170-snap-gene-0.38, maker-scaffold716-augustus-gene-0.11, maker-scaffold9643-snap-gene-0.20, maker-scaffold241-augustus-gene-0.26, maker-scaffold6857-augustus-gene-0.28, snap_masked-scaffold2097-abinit-gene-0.19, maker-scaffold3271-snap-gene-0.32, maker-scaffold10128-augustus-gene-0.26, maker-scaffold4122-snap-gene-0.36, snap_masked-scaffold171-abinit-gene-0.19,
maker-scaffold779-snap-gene-0.37, maker-scaffold10617-snap-gene-0.37, maker-scaffold3979-augustus-gene-1.14, maker-scaffold5322-augustus-gene-1.45, maker-scaffold3591-augustus-gene-0.32, maker-scaffold1400-snap-gene-0.41, maker-scaffold682-snap-gene-0.55, maker-scaffold3266-augustus-gene-1.27, snap_masked-scaffold13328-abinit-gene-0.1, maker-scaffold10380-snap-gene-0.42, snap_masked-scaffold7260-abinit-gene-0.14, maker-scaffold1628-augustus-gene-1.52, maker-scaffold1313-snap-gene-0.52, maker-scaffold94-augustus-gene-0.50, maker-scaffold770-snap-gene-0.52, maker-scaffold1832-snap-gene-1.44, maker-scaffold5062-augustus-gene-0.38, maker-scaffold610-snap-gene-0.49, maker-scaffold3373-snap-gene-1.10, snap_masked-scaffold3102-abinit-gene-1.24, maker-scaffold5499-augustus-gene-0.26, maker-scaffold165-augustus-gene-0.35, maker-scaffold1753-snap-gene-0.38, augustus_masked-C8395629-abinit-gene-0.0, maker-scaffold5864-augustus-gene-0.18,
maker-scaffold3548-augustus-gene-2.51, maker-scaffold2067-snap-gene-1.34, snap_masked-scaffold3692-abinit-gene-0.28, snap_masked-scaffold11497-abinit-gene-0.8, maker-scaffold1245-augustus-gene-0.27, maker-scaffold11989-augustus-gene-0.28, maker-scaffold6741-augustus-gene-0.24, maker-scaffold7756-augustus-gene-0.22, maker-scaffold398-snap-gene-0.46, maker-scaffold927-snap-gene-0.23, maker-scaffold6641-augustus-gene-0.29, maker-scaffold3839-augustus-gene-2.23, maker-scaffold4589-snap-gene-0.41, maker-scaffold2810-snap-gene-0.31, maker-scaffold4053-augustus-gene-0.34, maker-scaffold449-augustus-gene-2.31, maker-scaffold2327-snap-gene-0.28, maker-scaffold4888-augustus-gene-0.25, snap_masked-scaffold12373-abinit-gene-0.10, maker-scaffold3672-augustus-gene-0.30, augustus_masked-scaffold10182-abinit-gene-0.4, maker-scaffold7352-snap-gene-0.38, augustus_masked-scaffold171-abinit-gene-1.5, maker-scaffold6970-snap-gene-0.7, maker-scaffold11431-augustus-gene-0.15,
maker-scaffold526-snap-gene-2.30, maker-scaffold2033-augustus-gene-0.35, augustus_masked-scaffold2904-abinit-gene-0.9, snap_masked-scaffold346-abinit-gene-2.24, maker-scaffold1297-augustus-gene-0.38, maker-scaffold395-augustus-gene-1.22, maker-scaffold966-augustus-gene-0.31, maker-scaffold973-augustus-gene-3.37, maker-scaffold3306-snap-gene-0.48, augustus_masked-scaffold5985-abinit-gene-0.5, maker-scaffold991-augustus-gene-1.23, maker-scaffold1894-snap-gene-0.49, augustus_masked-scaffold7156-abinit-gene-1.0, maker-scaffold17729-augustus-gene-0.15, maker-scaffold10115-augustus-gene-0.12, maker-scaffold2244-snap-gene-0.54, maker-scaffold3196-augustus-gene-0.32, snap_masked-scaffold3141-abinit-gene-0.11, maker-scaffold913-augustus-gene-0.26, maker-scaffold3682-snap-gene-0.33, maker-scaffold7069-augustus-gene-1.40, maker-scaffold2583-augustus-gene-0.24, maker-scaffold738-augustus-gene-1.35, maker-scaffold5059-augustus-gene-0.11, maker-scaffold5601-snap-gene-2.46,
maker-scaffold4924-snap-gene-0.38, maker-scaffold3590-augustus-gene-1.27, maker-scaffold746-snap-gene-0.53, maker-scaffold4955-augustus-gene-0.14, maker-scaffold4636-augustus-gene-1.45, maker-scaffold6083-snap-gene-0.21, maker-scaffold53-augustus-gene-0.28, maker-scaffold2443-augustus-gene-3.52, maker-scaffold3829-augustus-gene-2.13, maker-scaffold4247-augustus-gene-0.40, maker-scaffold1309-augustus-gene-2.45, snap_masked-scaffold5612-abinit-gene-0.2, maker-scaffold3209-snap-gene-0.33, maker-scaffold7513-snap-gene-0.5, maker-scaffold826-snap-gene-0.33, maker-scaffold1654-snap-gene-0.36, maker-scaffold10161-augustus-gene-0.32, maker-scaffold66-snap-gene-0.16, maker-scaffold105-augustus-gene-5.58, maker-scaffold1667-augustus-gene-0.39, maker-scaffold11835-augustus-gene-0.33, snap_masked-scaffold3524-abinit-gene-4.5, maker-scaffold1629-snap-gene-1.63, maker-scaffold2218-augustus-gene-0.22, maker-scaffold2717-augustus-gene-0.38,
augustus_masked-scaffold3419-abinit-gene-0.9, snap_masked-scaffold808-abinit-gene-0.11, maker-scaffold6462-augustus-gene-0.17, augustus_masked-scaffold9246-abinit-gene-0.4, maker-scaffold9611-snap-gene-0.33, augustus_masked-scaffold5060-abinit-gene-1.2, maker-scaffold2689-augustus-gene-0.20, maker-scaffold8591-snap-gene-0.6, maker-scaffold5207-augustus-gene-0.22, maker-scaffold3265-augustus-gene-0.25, maker-scaffold4230-augustus-gene-0.21, maker-scaffold9087-snap-gene-0.63, maker-scaffold3794-augustus-gene-0.33, maker-scaffold1906-augustus-gene-1.40, maker-scaffold1849-augustus-gene-1.44, maker-scaffold7527-snap-gene-0.28, maker-scaffold4139-snap-gene-0.34, maker-scaffold1476-augustus-gene-1.39, snap_masked-scaffold2933-abinit-gene-0.20, snap_masked-scaffold4725-abinit-gene-1.21, maker-scaffold3474-snap-gene-0.34, augustus_masked-scaffold19081-abinit-gene-0.1, maker-scaffold552-snap-gene-0.40, maker-scaffold5345-snap-gene-0.43, maker-scaffold609-augustus-gene-1.10,
maker-scaffold77-snap-gene-1.39, maker-scaffold2566-augustus-gene-1.50, augustus_masked-scaffold16025-abinit-gene-0.7, augustus_masked-scaffold5018-abinit-gene-1.6, maker-scaffold434-augustus-gene-2.16, maker-scaffold512-augustus-gene-1.41, maker-scaffold2340-snap-gene-1.35, maker-scaffold4701-snap-gene-0.34, maker-scaffold4515-snap-gene-2.33, maker-scaffold4139-snap-gene-0.33, snap_masked-scaffold1239-abinit-gene-0.17, maker-scaffold714-augustus-gene-1.39, maker-scaffold1137-augustus-gene-0.25, maker-scaffold6245-snap-gene-0.26, augustus_masked-scaffold4978-abinit-gene-1.3, maker-scaffold10630-augustus-gene-0.26, maker-scaffold740-snap-gene-1.32, maker-scaffold987-augustus-gene-0.13, maker-scaffold3872-augustus-gene-0.11, snap_masked-scaffold8225-abinit-gene-0.32, maker-scaffold231-augustus-gene-2.43, snap_masked-scaffold2428-abinit-gene-1.12, maker-scaffold9168-snap-gene-0.17, maker-scaffold3842-snap-gene-1.30, maker-scaffold5751-augustus-gene-0.42,
maker-scaffold6508-augustus-gene-0.11, maker-scaffold3729-augustus-gene-0.33, maker-scaffold2372-augustus-gene-2.34, maker-scaffold4452-augustus-gene-1.41, snap_masked-scaffold3794-abinit-gene-0.29, augustus_masked-scaffold1510-abinit-gene-0.9, maker-scaffold3859-augustus-gene-0.20, maker-scaffold20156-augustus-gene-0.6, maker-scaffold11940-augustus-gene-0.15, maker-scaffold2387-augustus-gene-0.25, maker-scaffold6608-augustus-gene-0.14, snap_masked-scaffold8574-abinit-gene-0.11, maker-scaffold1214-augustus-gene-1.21, maker-scaffold1575-snap-gene-0.27, maker-scaffold15813-augustus-gene-0.14, maker-scaffold616-snap-gene-0.43, maker-scaffold1184-snap-gene-0.26, maker-scaffold5866-snap-gene-1.39, maker-scaffold146-snap-gene-0.40, maker-scaffold105-augustus-gene-2.57, maker-scaffold1316-snap-gene-0.46, maker-scaffold7262-snap-gene-0.17, maker-scaffold2994-augustus-gene-0.31, maker-scaffold5665-augustus-gene-0.22, maker-scaffold1689-augustus-gene-0.24,
maker-scaffold7411-augustus-gene-0.21, maker-scaffold2391-augustus-gene-0.29, maker-scaffold100-augustus-gene-0.37, maker-scaffold5445-augustus-gene-1.26, augustus_masked-scaffold3179-abinit-gene-0.3, maker-scaffold5600-augustus-gene-0.35, maker-scaffold5502-augustus-gene-0.17, maker-scaffold906-snap-gene-0.53, maker-scaffold415-snap-gene-0.28, snap_masked-scaffold3048-abinit-gene-0.11, maker-scaffold4299-augustus-gene-0.7, maker-scaffold555-augustus-gene-0.36, maker-scaffold2696-snap-gene-0.29, maker-scaffold3682-augustus-gene-2.29, snap_masked-scaffold209-abinit-gene-1.7, maker-scaffold8886-snap-gene-0.25, maker-scaffold3590-snap-gene-1.41, augustus_masked-scaffold6004-abinit-gene-1.7, snap_masked-scaffold1787-abinit-gene-0.18, maker-scaffold5283-snap-gene-0.42, maker-scaffold16012-augustus-gene-0.40, maker-scaffold2108-snap-gene-0.9, maker-scaffold72-augustus-gene-1.26, snap_masked-scaffold8891-abinit-gene-0.22, maker-scaffold9246-augustus-gene-0.18,
maker-scaffold262-snap-gene-0.26, augustus_masked-scaffold4646-abinit-gene-0.2, snap_masked-scaffold2107-abinit-gene-0.19, maker-scaffold482-augustus-gene-1.24, maker-scaffold637-augustus-gene-0.34, maker-scaffold1420-augustus-gene-0.27, snap_masked-scaffold466-abinit-gene-2.19, maker-scaffold404-snap-gene-6.42, maker-scaffold3270-augustus-gene-0.39, maker-scaffold5342-snap-gene-0.28, maker-scaffold8621-augustus-gene-0.31, maker-scaffold2380-snap-gene-2.42, maker-scaffold3813-snap-gene-0.41, maker-scaffold3701-augustus-gene-0.36, augustus_masked-scaffold1769-abinit-gene-0.4, maker-scaffold2138-augustus-gene-1.29, maker-scaffold2490-snap-gene-0.35, maker-scaffold2762-augustus-gene-0.34, maker-scaffold10574-snap-gene-0.2, maker-scaffold1433-augustus-gene-3.28, maker-scaffold5486-augustus-gene-2.56, maker-scaffold4637-augustus-gene-0.30, snap_masked-scaffold3081-abinit-gene-0.15, augustus_masked-scaffold15072-abinit-gene-0.3, maker-scaffold8859-snap-gene-1.28,
maker-scaffold793-snap-gene-0.27, maker-scaffold2724-snap-gene-0.49, snap_masked-scaffold2551-abinit-gene-0.14, maker-scaffold5861-snap-gene-1.31, maker-scaffold882-snap-gene-0.40, snap_masked-scaffold663-abinit-gene-0.10, maker-scaffold105-augustus-gene-3.47, maker-scaffold5892-augustus-gene-0.18, snap_masked-scaffold211-abinit-gene-0.17, maker-scaffold555-snap-gene-1.56, augustus_masked-scaffold11358-abinit-gene-0.3, augustus_masked-scaffold9447-abinit-gene-0.1, maker-scaffold1279-augustus-gene-0.19, snap_masked-scaffold1510-abinit-gene-1.22, augustus_masked-scaffold5783-abinit-gene-0.9, maker-scaffold4814-augustus-gene-1.21, maker-scaffold5281-augustus-gene-0.12, maker-scaffold3335-augustus-gene-0.19, maker-scaffold3194-augustus-gene-0.30, maker-scaffold793-augustus-gene-0.23, augustus_masked-scaffold5655-abinit-gene-0.8, augustus_masked-scaffold1208-abinit-gene-1.3, maker-scaffold5841-snap-gene-0.36, maker-scaffold17692-snap-gene-0.16, maker-scaffold3829-augustus-gene-0.46,
maker-scaffold62-snap-gene-1.44, snap_masked-scaffold6375-abinit-gene-0.5, maker-scaffold652-snap-gene-0.23, maker-scaffold3511-snap-gene-0.40, maker-scaffold4314-snap-gene-2.34, maker-scaffold983-augustus-gene-0.39, maker-scaffold288-augustus-gene-1.27, maker-scaffold728-snap-gene-0.39, maker-scaffold781-augustus-gene-2.30, snap_masked-scaffold4056-abinit-gene-1.17, maker-scaffold1719-snap-gene-0.24, snap_masked-scaffold2737-abinit-gene-0.16, maker-scaffold2735-snap-gene-0.33, maker-scaffold3569-snap-gene-1.30, maker-scaffold4431-snap-gene-1.42, maker-scaffold390-augustus-gene-2.52, maker-scaffold2045-augustus-gene-1.30, maker-scaffold164-snap-gene-0.19, maker-scaffold1596-snap-gene-2.37, maker-scaffold3641-augustus-gene-0.22, maker-scaffold8552-augustus-gene-0.23, maker-scaffold3487-snap-gene-0.45, maker-scaffold2291-snap-gene-0.38, augustus_masked-scaffold51-abinit-gene-3.1, maker-scaffold5795-snap-gene-0.40,
snap_masked-scaffold10341-abinit-gene-0.9, snap_masked-C8423447-abinit-gene-0.1, maker-scaffold1675-augustus-gene-0.30, augustus_masked-scaffold3167-abinit-gene-0.4, snap_masked-scaffold532-abinit-gene-0.16, maker-scaffold4270-snap-gene-0.32, augustus_masked-scaffold2238-abinit-gene-0.5, maker-scaffold1877-snap-gene-0.21, maker-scaffold1305-snap-gene-0.41, maker-scaffold89-augustus-gene-1.37, maker-scaffold2345-augustus-gene-2.39, maker-scaffold5315-augustus-gene-2.13, maker-scaffold9064-augustus-gene-0.27, maker-scaffold2428-augustus-gene-1.28, maker-scaffold1314-snap-gene-2.47, maker-scaffold14600-augustus-gene-0.18, maker-scaffold3183-augustus-gene-0.39, maker-scaffold12446-snap-gene-0.28, maker-scaffold4278-augustus-gene-0.28, snap_masked-scaffold181-abinit-gene-3.24, maker-scaffold12077-augustus-gene-0.56, maker-scaffold30-augustus-gene-0.23, maker-scaffold7608-snap-gene-0.40, maker-scaffold4318-augustus-gene-1.27, maker-scaffold2011-augustus-gene-0.28,
maker-scaffold5854-augustus-gene-0.42, maker-scaffold7126-augustus-gene-0.39, maker-scaffold1373-snap-gene-0.22, maker-scaffold3059-snap-gene-0.26, maker-scaffold2675-augustus-gene-0.34, maker-scaffold5151-augustus-gene-0.29, maker-scaffold8230-augustus-gene-0.14, maker-scaffold119-snap-gene-1.44, maker-scaffold561-snap-gene-0.24, maker-scaffold1515-augustus-gene-1.18, maker-scaffold9365-snap-gene-0.43, maker-scaffold1672-augustus-gene-1.28, maker-scaffold48-augustus-gene-4.22, maker-scaffold2435-snap-gene-0.45, maker-scaffold5716-augustus-gene-0.27, maker-scaffold8934-snap-gene-2.22, maker-scaffold811-snap-gene-0.36, maker-scaffold3355-snap-gene-0.26, maker-scaffold593-snap-gene-0.23, maker-scaffold12608-augustus-gene-0.23, augustus_masked-scaffold9578-abinit-gene-0.2, snap_masked-scaffold135-abinit-gene-2.4, maker-scaffold14278-augustus-gene-0.13, augustus_masked-scaffold5321-abinit-gene-1.3, snap_masked-scaffold572-abinit-gene-2.25,
augustus_masked-scaffold7128-abinit-gene-1.2, maker-scaffold9213-augustus-gene-0.23, maker-scaffold450-snap-gene-2.18, maker-scaffold5002-augustus-gene-0.42, maker-scaffold7922-snap-gene-0.52, augustus_masked-scaffold8749-abinit-gene-0.4, maker-scaffold4766-augustus-gene-0.35, maker-scaffold3896-snap-gene-0.31, maker-scaffold608-snap-gene-0.37, snap_masked-scaffold594-abinit-gene-1.9, maker-scaffold5030-snap-gene-0.41, maker-scaffold636-snap-gene-0.26, maker-scaffold10805-snap-gene-0.19, maker-scaffold1387-snap-gene-0.40, augustus_masked-scaffold2443-abinit-gene-0.12, maker-scaffold562-augustus-gene-0.32, maker-scaffold4987-snap-gene-1.29, maker-scaffold7091-snap-gene-0.40, maker-scaffold843-snap-gene-0.28, maker-scaffold3767-snap-gene-1.31, maker-scaffold1595-augustus-gene-2.23, maker-scaffold1022-augustus-gene-1.37, maker-scaffold1576-snap-gene-0.56, augustus_masked-scaffold2636-abinit-gene-0.0, maker-scaffold8112-snap-gene-0.31,
maker-scaffold2813-augustus-gene-0.23, augustus_masked-scaffold13065-abinit-gene-0.6, maker-scaffold4556-snap-gene-0.34, maker-scaffold1282-snap-gene-1.39, maker-scaffold3250-snap-gene-1.29, maker-scaffold9475-snap-gene-0.19, maker-scaffold1721-snap-gene-0.8, maker-scaffold3662-snap-gene-0.18, maker-scaffold2812-snap-gene-0.24, snap_masked-scaffold4438-abinit-gene-0.18, snap_masked-scaffold1794-abinit-gene-0.14, maker-scaffold10694-augustus-gene-0.22, maker-C8516495-snap-gene-0.1, snap_masked-scaffold4661-abinit-gene-0.9, maker-scaffold6072-snap-gene-1.45, maker-scaffold6660-snap-gene-0.30, snap_masked-scaffold781-abinit-gene-3.30, maker-scaffold1795-snap-gene-1.53, snap_masked-scaffold1904-abinit-gene-0.26, maker-scaffold5534-augustus-gene-1.34, maker-scaffold1801-augustus-gene-0.24, maker-scaffold1976-augustus-gene-1.32, maker-scaffold3368-snap-gene-2.21, maker-scaffold500-snap-gene-0.49, maker-scaffold2891-augustus-gene-1.26,
snap_masked-scaffold6769-abinit-gene-0.20, maker-scaffold4640-augustus-gene-0.24, snap_masked-scaffold629-abinit-gene-1.18, maker-scaffold9180-snap-gene-0.14, maker-scaffold3116-augustus-gene-2.41, snap_masked-scaffold2816-abinit-gene-0.30, maker-scaffold2092-snap-gene-0.33, maker-scaffold75-snap-gene-0.29, augustus_masked-scaffold2560-abinit-gene-0.1, maker-scaffold4337-snap-gene-0.43, maker-scaffold2717-snap-gene-0.52, maker-scaffold18579-augustus-gene-0.2, maker-scaffold5528-snap-gene-0.16, maker-scaffold2264-augustus-gene-0.48, maker-scaffold10189-snap-gene-0.19, maker-scaffold762-augustus-gene-1.35, maker-scaffold2806-augustus-gene-0.45, maker-scaffold1039-augustus-gene-0.43, maker-scaffold1327-snap-gene-4.53, maker-scaffold925-snap-gene-1.45, augustus_masked-scaffold5067-abinit-gene-0.1, snap_masked-scaffold3798-abinit-gene-0.21, augustus_masked-scaffold750-abinit-gene-0.4, maker-scaffold1208-augustus-gene-0.35, maker-scaffold4083-snap-gene-0.25,
maker-scaffold6518-snap-gene-1.40, maker-scaffold610-augustus-gene-3.42, maker-scaffold4546-snap-gene-0.43, maker-scaffold1687-augustus-gene-1.18, maker-scaffold554-augustus-gene-1.27, maker-scaffold883-augustus-gene-3.31, maker-scaffold1813-augustus-gene-1.26, augustus_masked-scaffold19644-abinit-gene-0.1, maker-scaffold3560-snap-gene-2.36, maker-scaffold20156-snap-gene-0.7, maker-scaffold10666-augustus-gene-0.2, maker-scaffold3897-snap-gene-0.21, maker-scaffold848-augustus-gene-1.41, maker-scaffold7493-augustus-gene-0.11, maker-scaffold130-snap-gene-3.49, maker-scaffold955-snap-gene-2.59, maker-scaffold1052-augustus-gene-1.50, maker-scaffold4692-augustus-gene-1.29, maker-scaffold6266-snap-gene-0.31, augustus_masked-scaffold3225-abinit-gene-0.5, maker-scaffold6447-augustus-gene-1.10, maker-scaffold5369-snap-gene-0.39, maker-scaffold8490-snap-gene-0.18, maker-scaffold493-augustus-gene-0.25, maker-scaffold3566-snap-gene-0.25,
maker-scaffold11631-augustus-gene-0.5, maker-scaffold1022-snap-gene-2.11, maker-scaffold16029-snap-gene-0.20, maker-scaffold617-augustus-gene-1.39, maker-scaffold5502-snap-gene-0.21, maker-scaffold3501-snap-gene-0.14, maker-scaffold346-snap-gene-1.47, maker-scaffold1940-augustus-gene-1.16, maker-scaffold4037-augustus-gene-0.28, maker-scaffold4579-snap-gene-0.36, snap_masked-scaffold8073-abinit-gene-1.9, maker-scaffold867-snap-gene-0.45, augustus_masked-scaffold2046-abinit-gene-0.2, maker-scaffold955-augustus-gene-0.33, maker-scaffold3807-augustus-gene-1.45, maker-scaffold1113-snap-gene-0.33, snap_masked-scaffold1772-abinit-gene-0.22, maker-scaffold1732-snap-gene-0.50, maker-scaffold5248-augustus-gene-0.1, maker-scaffold13853-snap-gene-0.9, maker-scaffold16029-augustus-gene-0.19, maker-scaffold364-augustus-gene-2.34, maker-scaffold786-snap-gene-1.37, maker-scaffold2936-snap-gene-0.32, maker-scaffold5654-augustus-gene-0.39
